Pathway: TGF-beta signaling pathway - Culicoides brevitarsis
KEGG pathway cbri04350
Organism: Culicoides brevitarsis (Eukaryotes > Animals > Insects > Diptera)
Derived from the reference map by orthology, which does not show that the pathway is active here.
Class: Environmental Information Processing > Signal transduction

Interactions and regulation (reference wiring, genes placed by orthology):
* Actbeta activates tkv/sax.
* tkv/sax activates Mad by phosphorylation.
* tkv/sax binds wit and fra.
* 134830328 [GREM] inhibits gbb.
* gbb activates wit.
* 134834079 [NBL1] inhibits gbb.
* sog inhibits gbb.
* Mad activates Med.
* The complex of Med + Mad induces expression of emc.
* rl inhibits Mad and Smox.
* Smox activates Med.
* l(2)k09913 group (l(2)k09913, 134828827 [TMEM53], 134829887 [TMEM53], 134831531 [TMEM53]) inhibits Mad.
* MAN1 inhibits Mad and Smox.
* 134830137 [TGFBR1] activates Smox by phosphorylation.
* Dad inhibits Smox and Mad.
* Dad binds Smurf.
* Smurf inhibits 134830137 [TGFBR1].
* Sara dissociates from Smox.
* The complex of Med + Smox activates the complex of Dp + E2f2 + 134832878 [RBL1].
* The complex of Dp + E2f2 + 134832878 [RBL1] represses expression of Myc.
* The complex of 134836298 [SKP1]/134836302 [SKP1]/134836395 [SKP1] + Cul1 + Roc1a inhibits Smox.
* Snoo binds the complex of HDAC1 + Sin3A.
* The complex of Snoo + HDAC1 + Sin3A inhibits Med.
* 134830474 [TGIF1] inhibits Smox.
* Actbeta activates put.
* sax activates Smox by phosphorylation.
* Rho1 activates 134834458 [ROCK1].
* mts/Pp2A-29B/134836506 [PPP2C] activates S6k by dephosphorylation.

Genes:
* sog (134833788): dorsal-ventral patterning protein Sog [K04657]
* 134834079: uncharacterized protein LOC134834079 [K19558]
* 134830328: gremlin-1-like [K23318]
* Actbeta (134835548): inhibin beta chain [K22687]
* gbb (134833676): protein 60A [K16621]
* loh (134830716): thrombospondin type-1 domain-containing protein 4 [K23377]
* 134829015: uncharacterized protein LOC134829015 [K06825]
* tkv (134832127): bone morphogenetic protein receptor type-1B isoform X1 [K13578; EC 2.7.11.30]
* sax (134835980): activin receptor type-1 isoform X1 [K04675; EC 2.7.11.30]
* wit (134829071): LOW QUALITY PROTEIN: bone morphogenetic protein receptor type-2 [K04671; EC 2.7.11.30]
* fra (134830645): neogenin [K06766]
* 134830137: TGF-beta receptor type-1-like isoform X1 [K04674; EC 2.7.11.30]
* put (134829480): activin receptor type-2A [K13596; EC 2.7.11.30]
* Mad (134830699): protein mothers against dpp [K04676]
* Smox (134829292): mothers against decapentaplegic homolog 3 isoform X1 [K23605]
* Med (134827993): mothers against decapentaplegic homolog 4 isoform X1 [K04501]
* Dad (134834169): mothers against decapentaplegic homolog 7 [K04677]
* Smurf (134837989): E3 ubiquitin-protein ligase SMURF2 isoform X1 [K04678; EC 2.3.2.26]
* Sara (134834879): zinc finger FYVE domain-containing protein 9 [K04679]
* Roc1a (134834062): RING-box protein 1A [K03868; EC 2.3.2.32]
* Cul1 (134832190): cullin-1 [K03347]
* 134836298: S-phase kinase-associated protein 1-like [K03094]
* 134836302: S-phase kinase-associated protein 1-like [K03094]
* 134836395: S-phase kinase-associated protein 1-like [K03094]
* rl (134832757): mitogen-activated protein kinase ERK-A [K04371; EC 2.7.11.24]
* l(2)k09913 (134827505): transmembrane protein 53-A [K28359]
* 134828827: transmembrane protein 53-A-like [K28359]
* 134829887: transmembrane protein 53-like [K28359]
* 134831531: transmembrane protein 53-like [K28359]
* MAN1 (134831883): inner nuclear membrane protein Man1 [K19410]
* Rho1 (134832789): ras-like GTP-binding protein Rho1 [K04513]
* 134834458: rho-associated protein kinase 1 [K04514; EC 2.7.11.39]
* Pp2A-29B (134829866): serine/threonine-protein phosphatase PP2A 65 kDa regulatory subunit [K03456]
* mts (134832872): serine/threonine-protein phosphatase PP2A [K04382; EC 3.1.3.16]
* 134836506: serine/threonine-protein phosphatase PP2A [K04382; EC 3.1.3.16]
* S6k (134827563): ribosomal protein S6 kinase beta-2 [K04688; EC 2.7.11.1]
* emc (134833379): protein extra-macrochaetae [K17696]
* 134832878: retinoblastoma-like protein 2 [K04681]
* E2f2 (134830995): transcription factor E2F5 isoform X1 [K04682]
* Dp (134832700): transcription factor Dp-1 [K04683]
* nej (134835748): CREB-binding protein isoform X1 [K04498; EC 2.3.1.48]
* Snoo (134830066): uncharacterized protein LOC134830066 [K26503]
* Sin3A (134829785): paired amphipathic helix protein Sin3a isoform X1 [K11644]
* HDAC1 (134829854): histone deacetylase HDAC1 [K06067; EC 3.5.1.98]
* 134830474: uncharacterized protein LOC134830474 isoform X1 [K19383]
* Myc (134835133): myc protein [K04377]
